Protein lipoylation via endogenous pathway in Aeromicrobium camelliae

Class: Protein modification. Proteins placed by automatic annotation (unreviewed entries).

Sub-pathway: protein N(6)-(lipoyl)lysine from octanoyl-[acyl-carrier-protein]
Step 1 of 2: lipoyl(octanoyl) transferase (EC 2.3.1.181). Genes: lipB (EHW97_10600, A0A3N6WMU9)
  octanoyl-[ACP] + L-lysyl-[protein] = N(6)-octanoyl-L-lysyl-[protein] + holo-[ACP] + H(+) [RHEA:17665]
Step 2 of 2: lipoyl synthase (EC 2.8.1.8). Genes: lipA (EHW97_11990, A0A3N6XYF4), lipA (EHW97_10595, A0A3N6XZH7)
  [[Fe-S] cluster scaffold protein carrying a second [4Fe-4S](2+) cluster] + N(6)-octanoyl-L-lysyl-[protein] + 2 oxidized [2Fe-2S]-[ferredoxin] + 2 S-adenosyl-L-methionine + 4 H(+) = [[Fe-S] cluster scaffold protein] + N(6)-[(R)-dihydrolipoyl]-L-lysyl-[protein] + 4 Fe(3+) + 2 hydrogen sulfide + 2 5'-deoxyadenosine + 2 L-methionine + 2 reduced [2Fe-2S]-[ferredoxin] [RHEA:16585]
